A KEGG organism pathway
Organism: Borrelia duttonii (Prokaryotes > Bacteria > Spirochaetota > Borrelia)
Derived from the reference map by orthology, which does not show that the pathway is active here.

Reactions
  di-trans,poly-cis-Undecaprenyl diphosphate => di-trans,poly-cis-Undecaprenyl phosphate. di-trans,poly-cis-Undecaprenyl diphosphate + H2O <=> di-trans,poly-cis-Undecaprenyl phosphate + Orthophosphate (R05627, EC 3.6.1.27). Catalysed by undecaprenyl-diphosphatase: bacA (BDU_261).
  UDP-D-glucose + 1,2-Diacyl-sn-glycerol => alpha-Glc-DAG. UDP-D-glucose + 1,2-Diacyl-sn-glycerol <=> UDP + alpha-Glc-DAG (R12902, EC 2.4.1.337). Catalysed by 1,2-diacylglycerol 3-alpha-glucosyltransferase: BDU_453.

The pathway described above: Teichoic acid biosynthesis - Borrelia duttonii
KEGG pathway bdu00552
Class: Metabolism > Glycan biosynthesis and metabolism
